Galactose metabolism in Shigella dysenteriae Sd197

Class: Carbohydrate metabolism. Proteins placed by automatic annotation (unreviewed entries).

Member: UDP-glucose--hexose-1-phosphate uridylyltransferase (EC 2.7.7.12). Genes: galT (SDY_0705, Q32IG7)
  alpha-D-galactose 1-phosphate + UDP-alpha-D-glucose = alpha-D-glucose 1-phosphate + UDP-alpha-D-galactose [RHEA:13989]
Member: UDP-glucose 4-epimerase (EC 5.1.3.2). Genes: galE (SDY_0706, Q32IG6)
  UDP-alpha-D-glucose = UDP-alpha-D-galactose [RHEA:22168]
